Gut microbiome atlas model msp_0707: Thiamine metabolism
Organism: unclassified Clostridiales Family XIII. Incertae Sedis (metagenomic species pangenome msp_0707)
11 reactions.
The model file names no subsystems; reactions are grouped by the subsystem or pathway that their identifiers have in BiGG, VMH, KEGG or MetaCyc, so a group may be only a fragment of its pathway.

- ATP + Toxopyrimidine → ADP + 4-Amino-5-phosphomethyl-2-methylpyrimidine in the cytosol. ATP:4-amino-5-hydroxymethyl-2-methylpyrimidine 5-phosphotransferase (EC 2.7.1.49), no gene assigned.
- ATP + 4-Amino-5-phosphomethyl-2-methylpyrimidine ⇌ ADP + 4-Amino-2-methyl-5-diphosphomethylpyrimidine in the cytosol. ATP:4-amino-2-methyl-5-phosphomethylpyrimidine phosphotransferase (EC 2.7.4.7), no gene assigned.
- H+ + 4-Methyl-5--2-phosphoethyl-thiazole + 4-Amino-2-methyl-5-diphosphomethylpyrimidine ⇌ PPi + Thiamine phosphate in the cytosol. 2-Methyl-4-amino-5-hydroxymethylpyrimidine-diphosphate:4-methyl-5- (EC 2.5.1.3), no gene assigned.
- ATP + Thiamine phosphate ⇌ ADP + TPP in the cytosol. ATP:thiamin-phosphate phosphotransferase (EC 2.7.4.16), no gene assigned.
- H2O + TPP → Phosphate + H+ + Thiamine phosphate in the cytosol. Thiamin diphosphate phosphohydrolase (EC 3.6.1.15), no gene assigned.
- H2O + Thiamine phosphate → Phosphate + H+ + Thiamin in the cytosol. thiamin phosphatase, extracellular (EC 3.1.3.-, 3.1.3.2), no gene assigned.
- ATP + Thiamin → AMP + TPP in the cytosol. ATP:thiamin pyrophosphotransferase (EC 2.7.6.2), no gene assigned.
- ATP + TPP ⇌ ADP + Thiamin triphosphate in the cytosol. ATP:thiamin pyrophosphotransferase (EC 2.7.4.15, 2.7.6.2), no gene assigned.
- ATP + 4-Methyl-5--2-hydroxyethyl-thiazole → ADP + 4-Methyl-5--2-phosphoethyl-thiazole in the cytosol. ATP:4-methyl-5-(2-hydroxyethyl)-thiazole 2-phosphotransferase (EC 2.7.1.50), no gene assigned.
- Pyruvate + H+ + Glyceraldehyde3-phosphate → CO2 + 1-deoxy-D-xylulose5-phosphate in the cytosol. 1-Deoxy-D-xylulose-5-phosphate pyruvate-lyase (carboxylating) (EC 2.2.1.7), no gene assigned.
- L-Cysteine + C15811 ⇌ L-Alanine + C15812 in the cytosol. L-cysteine:[ThiI] sulfurtransferase (EC 2.8.1.7), no gene assigned.